Organism: Edaphobacter modestus. Proteins placed by automatic annotation (unreviewed entries).

Sub-pathway: L-homocysteine from S-adenosyl-L-homocysteine
Step 1 of 1: adenosylhomocysteinase (EC 3.13.2.1). Genes: ahcY (BDD14_2350, A0A4Q7YU99)
  S-adenosyl-L-homocysteine + H2O = L-homocysteine + adenosine [RHEA:21708]

Pathway: L-homocysteine biosynthesis (amino-acid biosynthesis) in Edaphobacter modestus.
